Organism: Hymenobacter nivis. Proteins placed by automatic annotation (unreviewed entries).

Other members. Genes: EAH73_16540 (A0A502GP43)

Pathway: L-arabinan degradation (glycan metabolism) in Hymenobacter nivis.
